Carbohydrate metabolism > sucrose metabolism > regulation of sucrose/starch partitioning
Ostreococcus lucimarinus, MapMan bin assignment (Mercator4 X4, Ensembl Plants 39)

Identifier: 3.1.5
Parent bin: Carbohydrate metabolism > sucrose metabolism
Child terms with annotated genes: Carbohydrate metabolism > sucrose metabolism > regulation of sucrose/starch partitioning > bifunctional 6-phosphofructo-2-kinase and fructose-2,6-bisphosphatase (2)

Carbohydrate metabolism > sucrose metabolism > regulation of sucrose/starch partitioning > bifunctional 6-phosphofructo-2-kinase and fructose-2,6-bisphosphatase (2):
OSTLU_3092, OSTLU_40330
